Regulon: Araip.SV2MR targets
Species: Arachis ipaensis
Database: PlantRegMap
Method: promoter scan with the factor's binding motif, no further support

Genes with the motif in their promoter (1645):
Araip.R2LWW, Araip.C392P, Araip.33UL3, Araip.ZF7M5, Araip.4E5JC, Araip.AC28S, Araip.QLQ9F, Araip.999ML, Araip.E9VBH, Araip.Z90GS, Araip.JSB88, Araip.PM7B4, Araip.F709X, Araip.HNS14, Araip.K1YWU, Araip.B37W0, Araip.D7CHQ, Araip.L8YHH, Araip.AV0UY, Araip.FF6DE, Araip.3KN0A, Araip.00HCH, Araip.E472Z, Araip.8NY8J, Araip.Z8SWU,
Araip.ZXQ9E, Araip.IX6UV, Araip.Z8EWD, Araip.I8W20, Araip.6F51R, Araip.72F5Q, Araip.K3826, Araip.ZFT34, Araip.5TB63, Araip.IS7MX, Araip.LMJ06, Araip.M2TPW, Araip.SSD92, Araip.NRM5G, Araip.95IJ3, Araip.78PBK, Araip.GM90H, Araip.FGY3Y, Araip.DER8T, Araip.EN04G, Araip.A97NN, Araip.0IV4X, Araip.BN5L7, Araip.FHK85, Araip.VTQ3M,
Araip.E0XSD, Araip.0FU6X, Araip.G25KD, Araip.A54J6, Araip.25PGS, Araip.3X7VM, Araip.78GPQ, Araip.MF4LK, Araip.SY40D, Araip.12PK8, Araip.RB3EK, Araip.XSX8Y, Araip.NTH8A, Araip.CF8JT, Araip.SS7EV, Araip.N4V6K, Araip.ZPE48, Araip.GYB1B, Araip.FWB5T, Araip.76R9S, Araip.2FA6F, Araip.Z9JD2, Araip.8UV2N, Araip.R5VF3, Araip.3J0VQ,
Araip.FB76I, Araip.F9XS9, Araip.LPD0H, Araip.JYD7I, Araip.866IZ, Araip.TGN9J, Araip.M01ZK, Araip.P3N5L, Araip.UY9SG, Araip.3WJ34, Araip.K4V3D, Araip.RK9WS, Araip.4JA2X, Araip.J4GGV, Araip.QPF43, Araip.VN0JI, Araip.X5J07, Araip.AQV0I, Araip.HZV0K, Araip.ZY79X, Araip.H79QJ, Araip.1AL1M, Araip.A2TNY, Araip.U66WT, Araip.X8TW3,
Araip.1T2WM, Araip.PC00G, Araip.59ZQQ, Araip.52T6Q, Araip.6D8Q6, Araip.C4RT3, Araip.1V89E, Araip.A74JQ, Araip.QTG12, Araip.C6VV9, Araip.A9LSJ, Araip.7M56I, Araip.TSK3A, Araip.ZLY4Q, Araip.0D2JJ, Araip.7PF1U, Araip.FU10G, Araip.JMV2S, Araip.U7VNR, Araip.9EJ6I, Araip.D71PR, Araip.YBD3X, Araip.M20GZ, Araip.991XA, Araip.HQ20L,
Araip.ZI2WX, Araip.AUW90, Araip.T00B1, Araip.888FF, Araip.5NZ2I, Araip.HTM6B, Araip.BXY3B, Araip.J35P9, Araip.PS70U, Araip.BQ78E, Araip.VH260, Araip.ASJ70, Araip.7P9XN, Araip.NEX1V, Araip.AL6IJ, Araip.L6U69, Araip.9K2SY, Araip.9R35F, Araip.DB8NC, Araip.M1IAX, Araip.QZ7KK, Araip.IZC4N, Araip.489C1, Araip.S9W2D, Araip.DQK56,
Araip.M1CIY, Araip.FZ3G5, Araip.686TC, Araip.F6G6S, Araip.AWD5S, Araip.4C9FW, Araip.BR6CQ, Araip.HUC28, Araip.I9B7D, Araip.4R50F, Araip.WVU2E, Araip.Y6P2P, Araip.E6220, Araip.CY8BI, Araip.A7M57, Araip.QC2DE, Araip.87FXG, Araip.RG64D, Araip.254CS, Araip.ILN97, Araip.K5IQ5, Araip.B50ZT, Araip.FR26E, Araip.JT9BC, Araip.PK5ZU,
Araip.Q5YJ3, Araip.FBH15, Araip.9J0IX, Araip.3PL9S, Araip.I3G8C, Araip.S2EC0, Araip.I4GZH, Araip.UHM0G, Araip.LR314, Araip.DPY9S, Araip.DW1N3, Araip.HCR6S, Araip.L709Q, Araip.PD52B, Araip.HNB3K, Araip.0I6KS, Araip.5Y508, Araip.MN7KE, Araip.X19M4, Araip.TGU04, Araip.9711P, Araip.UX8V6, Araip.G10ZD, Araip.D99G7, Araip.I7QPS,
Araip.IHM6Q, Araip.P77E9, Araip.EK37H, Araip.TKQ3Z, Araip.ITF7X, Araip.F7FFL, Araip.W08WJ, Araip.ZT4VH, Araip.HQ9VR, Araip.Y26I6, Araip.Q8342, Araip.ZS9AU, Araip.S3DLU, Araip.QP2R9, Araip.LZX92, Araip.H485M, Araip.RC69I, Araip.4P28J, Araip.G3EM2, Araip.W8EZM, Araip.7W8HP, Araip.4I7GM, Araip.WBC05, Araip.9A8Z1, Araip.X3I39,
Araip.D2LW3, Araip.1R6Z5, Araip.A3A9L, Araip.XY63T, Araip.GMN62, Araip.8ZV2A, Araip.545DL, Araip.994U4, Araip.7KT8S, Araip.48KNK, Araip.F9GZL, Araip.GZM57, Araip.95792, Araip.28KQG, Araip.B2FWR, Araip.V6K3A, Araip.RK7QB, Araip.K4EX2, Araip.L55CJ, Araip.JRM2E, Araip.3D3W2, Araip.13L20, Araip.IWB42, Araip.PB4HL, Araip.IN643,
Araip.M017J, Araip.U4P2A, Araip.AF6YY, Araip.PJ8VB, Araip.SWP6B, Araip.91EPR, Araip.35MI7, Araip.8J1NS, Araip.14YQZ, Araip.IN9HY, Araip.V9I9U, Araip.87DT0, Araip.SI55I, Araip.99PA2, Araip.4D92M, Araip.QC4K0, Araip.C3YWP, Araip.IPV2S, Araip.V9RCS, Araip.175EE, Araip.JFL5M, Araip.A8CV7, Araip.10CFZ, Araip.9U1VY, Araip.HV6YT,
Araip.M8SLB, Araip.BY21E, Araip.8QZ8K, Araip.A77RF, Araip.XY8ZY, Araip.ZVI5A, Araip.PVV4Q, Araip.FM1W0, Araip.6X7DN, Araip.TGK5Z, Araip.V3I23, Araip.YF2QF, Araip.T06YY, Araip.W70I1, Araip.EH7D6, Araip.1H1ZU, Araip.Z3NJW, Araip.YI4UQ, Araip.CU4DG, Araip.Y2XCN, Araip.U5ESS, Araip.DHN5F, Araip.LQ0XU, Araip.2AQ03, Araip.M2GWH,
Araip.SID2L, Araip.944WM, Araip.H8U0X, Araip.Q66LB, Araip.41NBB, Araip.A89N5, Araip.A0NUW, Araip.G982V, Araip.7L2CP, Araip.CD9N0, Araip.9F97P, Araip.TYN0Y, Araip.13PV5, Araip.W3BZX, Araip.Q2ES3, Araip.I2Z2H, Araip.AF18Q, Araip.B25L5, Araip.QP2XD, Araip.YX41Q, Araip.9H9EY, Araip.N253Z, Araip.UF7GH, Araip.64B7C, Araip.9I6MP,
Araip.NA1GH, Araip.GD8VH, Araip.1K1BT, Araip.00SIY, Araip.XKH4N, Araip.4D3XR, Araip.CR0DV, Araip.Y3QPL, Araip.TVQ0H, Araip.SRC0D, Araip.LH4N9, Araip.W69TP, Araip.AS134, Araip.SUC7B, Araip.M3R0P, Araip.7D9KD, Araip.LHK5J, Araip.J1PBK, Araip.SN28B, Araip.WWK4F, Araip.13AQD, Araip.MY1YK, Araip.ZR1EV, Araip.JZ7FC, Araip.5G2AK,
Araip.TXS4L, Araip.B2X3C, Araip.4DP2E, Araip.TS7A5, Araip.R3JIW, Araip.IX726, Araip.4651R, Araip.W8XJR, Araip.0G4JD, Araip.R5PNL, Araip.YE82I, Araip.YS13X, Araip.RW8G5, Araip.R19MM, Araip.TB3T6, Araip.16X6B, Araip.EP0SE, Araip.S33C5, Araip.G8F2H, Araip.FN2B1, Araip.M91DZ, Araip.JSE66, Araip.MHZ9E, Araip.QL51L, Araip.W95AX,
Araip.Q1XVU, Araip.ZI03B, Araip.QA018, Araip.NYM74, Araip.2YV4X, Araip.19KHH, Araip.7EY3N, Araip.EX7BP, Araip.987R9, Araip.75ZGZ, Araip.32BMQ, Araip.N73Q7, Araip.E9NVA, Araip.DLZ13, Araip.GE9LX, Araip.PA315, Araip.NR5VL, Araip.FK755, Araip.57FAS, Araip.2A35W, Araip.UD7RQ, Araip.0Y3II, Araip.PFT0K, Araip.3SJ63, Araip.EJ687,
Araip.UML46, Araip.2Q989, Araip.VK1HE, Araip.PR22F, Araip.0MH49, Araip.Z3KU8, Araip.7FW3G, Araip.Q8AEI, Araip.IUG52, Araip.M9WTC, Araip.7TJ6F, Araip.PB3YQ, Araip.AS7FB, Araip.LQ4US, Araip.F14A0, Araip.TQV21, Araip.49NME, Araip.L1QD7, Araip.SJ5ZW, Araip.B6GK5, Araip.HYC2V, Araip.6NE33, Araip.M1YMA, Araip.JG5RP, Araip.10TQ4,
Araip.IE287, Araip.F1HK4, Araip.PQA2W, Araip.K55I7, Araip.C0SVX, Araip.W8NVJ, Araip.L2Y6E, Araip.J1P18, Araip.566R5, Araip.I8K12, Araip.9BR29, Araip.94GSC, Araip.QE4BD, Araip.ZRN6A, Araip.D0SBS, Araip.AMD1M, Araip.1R400, Araip.YQ2D2, Araip.S8ZYE, Araip.EP8KE, Araip.M09AM, Araip.K9N8D, Araip.IRU7H, Araip.IK0A3, Araip.CAS5B,
Araip.EBV68, Araip.90S94, Araip.E2CFA, Araip.67IW4, Araip.857NG, Araip.GE76T, Araip.87HRF, Araip.M6X0I, Araip.FW7GM, Araip.K4IN7, Araip.BR3NQ, Araip.BCB3P, Araip.P76ZD, Araip.V922I, Araip.V0WP4, Araip.D820P, Araip.L5MLM, Araip.X6HKJ, Araip.V553Z, Araip.1F0LK, Araip.8195A, Araip.D5YYK, Araip.TQ18T, Araip.N9E5B, Araip.YR0NQ,
Araip.QGL9N, Araip.30N9D, Araip.167J0, Araip.MA29F, Araip.M94TQ, Araip.F0D74, Araip.GL1EB, Araip.LET3L, Araip.6TY8W, Araip.2NT8C, Araip.TI2C9, Araip.573AX, Araip.UA35F, Araip.G3PD3, Araip.NLK27, Araip.KJK12, Araip.GBH8B, Araip.XMW12, Araip.HL1JU, Araip.LL42G, Araip.8SU60, Araip.UTZ6Y, Araip.TEY20, Araip.CL0U2, Araip.HBJ8U,
Araip.K6VWA, Araip.YU5MB, Araip.2K9WW, Araip.IW0EY, Araip.4H12E, Araip.M8TU7, Araip.UB1TB, Araip.U4D8B, Araip.700Z1, Araip.G0Q9N, Araip.ZJV7Y, Araip.Z3HUF, Araip.DE7NV, Araip.URF67, Araip.U3NV6, Araip.YZ0LP, Araip.M8TH1, Araip.N3NWL, Araip.MWB9H, Araip.D5S7B, Araip.Q865J, Araip.4N4SD, Araip.EV6CD, Araip.B7ND2, Araip.6FU1K,
Araip.2Y16N, Araip.8R6HT, Araip.BQ0E3, Araip.Y2ELZ, Araip.QT4UB, Araip.T88GG, Araip.SKT5W, Araip.FQ90S, Araip.CST0S, Araip.9ES73, Araip.19TXN, Araip.V4BQV, Araip.DAC9M, Araip.FG5GV, Araip.LP03T, Araip.BE0YC, Araip.IT0TE, Araip.9XZ5L, Araip.GS23E, Araip.KS91F, Araip.ZMH2R, Araip.837LF, Araip.LL4QG, Araip.Y71X3, Araip.HB5N9,
Araip.39SAQ, Araip.HH74J, Araip.0K4J0, Araip.WCN7X, Araip.I4ZZA, Araip.L5DYK, Araip.11D5W, Araip.UW3NT, Araip.YTQ3Q, Araip.MY3XD, Araip.WW2W4, Araip.ET4NB, Araip.7D071, Araip.A1HUQ, Araip.310T2, Araip.SSE7T, Araip.3T2GY, Araip.Z6LTN, Araip.2Z1C1, Araip.00DYU, Araip.D4SGT, Araip.0A63G, Araip.90HQF, Araip.3R95Z, Araip.M2E4F,
Araip.MXE66, Araip.G4NQA, Araip.LFA0H, Araip.K9V18, Araip.QGS4Z, Araip.BI95E, Araip.YX9DS, Araip.AYS91, Araip.P4XDD, Araip.KXX42, Araip.4V73C, Araip.UN5UI, Araip.2JM6B, Araip.HYF2W, Araip.36H3P, Araip.3B5FU, Araip.JGZ8D, Araip.AZL9D, Araip.90RCR, Araip.LUZ4E, Araip.4G5MQ, Araip.742BB, Araip.WF8NV, Araip.TX9CP, Araip.I1M8C,
Araip.K100J, Araip.44R05, Araip.DH5CE, Araip.YHW0K, Araip.I473K, Araip.FKC52, Araip.X25AT, Araip.5JH6G, Araip.HK2BK, Araip.9NM67, Araip.V2HMA, Araip.CC5XW, Araip.MQ46H, Araip.81A8L, Araip.CN7AM, Araip.G1GMX, Araip.76TLF, Araip.35N47, Araip.X0YA8, Araip.J8AAA, Araip.PH39G, Araip.DL0AE, Araip.FD5C5, Araip.25DGX, Araip.ID2FX,
Araip.70LY3, Araip.NR5B5, Araip.ZV0LA, Araip.SIL9B, Araip.MS6LF, Araip.S6BCW, Araip.FUR2B, Araip.GHH45, Araip.PF1C2, Araip.PXX6F, Araip.U3852, Araip.EA7E5, Araip.UWF1Y, Araip.HYQ97, Araip.J7458, Araip.YG11K, Araip.Q8T53, Araip.X2YQI, Araip.BXW9V, Araip.T4FCA, Araip.C92HZ, Araip.RQN0M, Araip.R6EI4, Araip.MJ04Z, Araip.A0GB7,
Araip.W5HJS, Araip.A5AHR, Araip.VQX17, Araip.QGU80, Araip.FQJ47, Araip.C3GQJ, Araip.8PQ18, Araip.50XQG, Araip.1PM51, Araip.5UN72, Araip.UIG13, Araip.QJ6DW, Araip.9C5SU, Araip.18B0N, Araip.83G0C, Araip.74WX2, Araip.N8F74, Araip.N829R, Araip.4Y51M, Araip.44RH2, Araip.6X3SV, Araip.060SY, Araip.688W0, Araip.C50VT, Araip.H1BB4,
Araip.PR65P, Araip.JJZ9K, Araip.CXE07, Araip.LWR9F, Araip.52LTS, Araip.XN55W, Araip.78UAV, Araip.UB8Z5, Araip.U20S9, Araip.4N8R3, Araip.GJZ58, Araip.T1E4E, Araip.5X0NH, Araip.CMK02, Araip.G3RW4, Araip.TWX20, Araip.CK3U3, Araip.HM0PY, Araip.AIX1R, Araip.VJ4I5, Araip.QV64G, Araip.SP6LR, Araip.85V4E, Araip.68YVT, Araip.BYN6L,
Araip.K0CGW, Araip.GQX7Y, Araip.47ZE8, Araip.RWR0H, Araip.MR2TJ, Araip.F3MGN, Araip.5F7WE, Araip.AEB43, Araip.UAN9V, Araip.T5SL7, Araip.JG3WL, Araip.9W150, Araip.M9LG8, Araip.JMK7Q, Araip.YYG3U, Araip.SJ4Q3, Araip.H94QL, Araip.7TI78, Araip.Y8CYZ, Araip.377BK, Araip.GJQ0K, Araip.LS077, Araip.76QEA, Araip.2V38E, Araip.1F7P8,
Araip.QGV2W, Araip.PJ2AX, Araip.NQ6IF, Araip.U12LM, Araip.IG14N, Araip.9ZI4V, Araip.YDV47, Araip.U8E7N, Araip.Y5APX, Araip.C5NK9, Araip.M3PV7, Araip.W7VQM, Araip.31UJ1, Araip.JK2E5, Araip.AFI0R, Araip.J31JN, Araip.XV55P, Araip.AG87Q, Araip.D5YEI, Araip.13CKZ, Araip.J8PF6, Araip.NQD8I, Araip.YQ33B, Araip.WHL9Y, Araip.5S6SM,
Araip.46LQV, Araip.BV4C5, Araip.GXA0G, Araip.UEB18, Araip.321WW, Araip.HIL9C, Araip.3F4C0, Araip.24TKU, Araip.KZF5J, Araip.6C47W, Araip.33P8K, Araip.PRB9P, Araip.7N70L, Araip.9T1SD, Araip.E5HJE, Araip.MH3Z9, Araip.UDU7A, Araip.ZW431, Araip.JX92W, Araip.X50BG, Araip.5AZ2K, Araip.96LA6, Araip.62QZC, Araip.0NL51, Araip.U6FMT,
Araip.AQ828, Araip.6VZ2D, Araip.SK1WX, Araip.2A041, Araip.20RV3, Araip.1J0F0, Araip.Z71PW, Araip.XT1M1, Araip.C0BBN, Araip.6E167, Araip.MJ7YV, Araip.V4XPI, Araip.D4PQA, Araip.C0QAH, Araip.MIL5M, Araip.KDR9B, Araip.4Z7UA, Araip.S52ED, Araip.5S9PK, Araip.Q6F18, Araip.RJ1BI, Araip.FU62S, Araip.1F0G5, Araip.CL7TC, Araip.P9WCH,
Araip.4XC4P, Araip.39GFX, Araip.RYZ75, Araip.ESB13, Araip.G7BK2, Araip.YKN38, Araip.SE9JY, Araip.L1KN4, Araip.76MDQ, Araip.4M085, Araip.IYI5L, Araip.H99F9, Araip.52YBX, Araip.AKR06, Araip.4E61M, Araip.XE7B2, Araip.PAJ8C, Araip.RB9PZ, Araip.SWJ2V, Araip.QR8DQ, Araip.Y1FTM, Araip.W3YCH, Araip.QEJ8D, Araip.KVV1P, Araip.1CD6X,
Araip.47LG0, Araip.YKW8W, Araip.I2GNL, Araip.Q3EAK, Araip.0L5SE, Araip.24PCJ, Araip.FR39D, Araip.L8VR7, Araip.F0J5K, Araip.SF21Z, Araip.A7AX2, Araip.7EN7C, Araip.G5FKZ, Araip.G9XMB, Araip.M1B53, Araip.ZG8LK, Araip.B03KK, Araip.GX2JE, Araip.81R1Z, Araip.HG5A7, Araip.ZL8TG, Araip.JP61Y, Araip.G9X29, Araip.7A2P0, Araip.1P21P,
Araip.H8K74, Araip.A0DHV, Araip.D1704, Araip.JV8M8, Araip.E76L9, Araip.NXK65, Araip.8H5D9, Araip.MY3L6, Araip.QT4ZA, Araip.YBU40, Araip.DG5P9, Araip.654UQ, Araip.P08IA, Araip.32W9F, Araip.ESV6R, Araip.CI73X, Araip.X02G0, Araip.IFK0L, Araip.DU10F, Araip.T5WNM, Araip.Y5NZA, Araip.203E2, Araip.Z7FQ0, Araip.HWB2G, Araip.WGK33,
Araip.9FY7N, Araip.DBF4A, Araip.2178J, Araip.09ED6, Araip.0E204, Araip.3Q4IK, Araip.7P7D7, Araip.AFF6E, Araip.KS1GL, Araip.G1WPG, Araip.AJ0SM, Araip.R461U, Araip.1D0FW, Araip.VS9P5, Araip.8WB17, Araip.K4M3Q, Araip.X1FU1, Araip.UYY1P, Araip.XAA1J, Araip.B2ESJ, Araip.UH8S4, Araip.S9JTB, Araip.1T48Q, Araip.H5TL1, Araip.KY502,
Araip.DTY0F, Araip.S5WT5, Araip.SB24A, Araip.VW4GT, Araip.A0P1L, Araip.H81VK, Araip.QDR3M, Araip.1Z559, Araip.B2CZH, Araip.9JQ7E, Araip.XP18I, Araip.H743T, Araip.W9EY0, Araip.X1PTW, Araip.B0DWI, Araip.P9UG0, Araip.X635E, Araip.AWT3S, Araip.0F9BG, Araip.Y8CH1, Araip.FM73G, Araip.PCQ6A, Araip.ALZ80, Araip.0B3KQ, Araip.BFF3A,
Araip.DW29V, Araip.W4RAI, Araip.TB27M, Araip.KL8C5, Araip.1A8AW, Araip.QYG3G, Araip.I1474, Araip.MUK84, Araip.G4GLJ, Araip.Z6K8P, Araip.SBF6Q, Araip.72F4V, Araip.AH2K4, Araip.ZB6BY, Araip.6S5RQ, Araip.SN134, Araip.1SH3C, Araip.XS1F4, Araip.KW8H9, Araip.NA99J, Araip.FKX2M, Araip.2K1LV, Araip.43EWG, Araip.H4HX0, Araip.9J3NW,
Araip.M30MC, Araip.LD5UC, Araip.5YN1M, Araip.D32NZ, Araip.I7XUT, Araip.X3SFR, Araip.E3728, Araip.3YI3V, Araip.DR8AA, Araip.3VP71, Araip.2P2JG, Araip.Y8Q32, Araip.53YXG, Araip.92EUJ, Araip.7B7QT, Araip.31LWQ, Araip.59E1I, Araip.E18N6, Araip.ME24C, Araip.C22VI, Araip.JMU77, Araip.25JLZ, Araip.819C3, Araip.6N1UR, Araip.D721W,
Araip.S93TB, Araip.E8CD4, Araip.R3WQC, Araip.32407, Araip.I2SLZ, Araip.25L80, Araip.V9DJK, Araip.Q7BSV, Araip.4S4HU, Araip.8X9EN, Araip.DKG32, Araip.ADV95, Araip.066L2, Araip.BHQ3P, Araip.YPT7B, Araip.ITE5C, Araip.IU55E, Araip.I5IQS, Araip.6H516, Araip.N2TWA, Araip.Q0NBV, Araip.ZSN4K, Araip.ILR3X, Araip.RU1LU, Araip.H3ANA,
Araip.V9RIN, Araip.7CY4K, Araip.8S2EC, Araip.IDM52, Araip.XUP1F, Araip.Y2T0L, Araip.I88R2, Araip.HIG3P, Araip.Q1BR2, Araip.F2820, Araip.NCC8S, Araip.U07PR, Araip.AQ014, Araip.X6EVT, Araip.1H19F, Araip.ZBT61, Araip.HDD5U, Araip.9A5TA, Araip.1A074, Araip.DB4YJ, Araip.9RN86, Araip.30GLH, Araip.DP4JF, Araip.IR34C, Araip.9EY2A,
Araip.T4ENP, Araip.E8TE0, Araip.KZ926, Araip.K6Y07, Araip.JS6GC, Araip.X32GX, Araip.WEE6R, Araip.Q4283, Araip.CG626, Araip.ST1NY, Araip.WFR11, Araip.0IL8D, Araip.D6WXF, Araip.K216L, Araip.KM653, Araip.423MS, Araip.MKS2J, Araip.ZF9XB, Araip.V90TX, Araip.97CRS, Araip.DAN13, Araip.Q7WA8, Araip.727WX, Araip.80Y3N, Araip.9W5MS,
Araip.EGW04, Araip.9AQ67, Araip.W4D46, Araip.F66CG, Araip.7ZW9R, Araip.W8L59, Araip.3M3TX, Araip.WP97D, Araip.TYH3T, Araip.Q2F2C, Araip.SYM3I, Araip.59472, Araip.4Q4DB, Araip.1TV32, Araip.Y6DDE, Araip.DX9NS, Araip.JB1J0, Araip.N2T8W, Araip.7JY4Q, Araip.7D21N, Araip.C0QWM, Araip.QRI3R, Araip.A250V, Araip.863TX, Araip.GAD8U,
Araip.S94FA, Araip.G43RP, Araip.16GYW, Araip.M7SF9, Araip.Z5NBC, Araip.G09EU, Araip.5TT8S, Araip.X9IXZ, Araip.22R28, Araip.913KX, Araip.97TWR, Araip.DY9GU, Araip.86AI0, Araip.6N93P, Araip.W5573, Araip.R8GRY, Araip.8G26U, Araip.3MU4C, Araip.9A6ZR, Araip.KTB45, Araip.R7SWT, Araip.LQ06Q, Araip.MG5MI, Araip.35PIJ, Araip.1X9VL,
Araip.2TC75, Araip.99PM4, Araip.2W24M, Araip.1J1S7, Araip.WV5H0, Araip.11SIA, Araip.KLH8I, Araip.SV39M, Araip.6S6W2, Araip.BBZ8A, Araip.9B7I5, Araip.45RHI, Araip.W6PBK, Araip.52X28, Araip.A1Q2P, Araip.H57DJ, Araip.L9GIV, Araip.506UP, Araip.435DT, Araip.A8VXL, Araip.RGM9H, Araip.DXW1K, Araip.965E6, Araip.F9U60, Araip.C4NNM,
Araip.P3MSR, Araip.ZM98T, Araip.1BW2Z, Araip.2367T, Araip.6J4W8, Araip.AY9EG, Araip.U7DCS, Araip.HGX2S, Araip.32E1J, Araip.0P0QX, Araip.F55CM, Araip.BX0Z1, Araip.5W5KV, Araip.EA1XF, Araip.T81XB, Araip.J7AVL, Araip.B4ZM8, Araip.T2D4X, Araip.3K3BN, Araip.N7X9G, Araip.MLX77, Araip.IHI8C, Araip.N6BRL, Araip.WT9GE, Araip.39LYE,
Araip.VTE32, Araip.EG4KN, Araip.J3PFK, Araip.QP89C, Araip.FUR3L, Araip.NY8YW, Araip.FGM9R, Araip.I37ZS, Araip.60FYC, Araip.NP2N9, Araip.XM2RN, Araip.4Y3B5, Araip.S1Y13, Araip.V8K8B, Araip.A0YGN, Araip.V7714, Araip.5BJ2G, Araip.D1WUI, Araip.K8LIV, Araip.GF4KA, Araip.3F57L, Araip.XDC8U, Araip.BH6DK, Araip.ANR9F, Araip.JFW8D,
Araip.D9NSP, Araip.CXX9S, Araip.8MG4D, Araip.ZZ82L, Araip.F53Y0, Araip.I5T1M, Araip.CK6FA, Araip.LS3Z2, Araip.L2G8B, Araip.VTG7Z, Araip.UWZ3E, Araip.V4E0F, Araip.K54JX, Araip.E7ABQ, Araip.D2CP3, Araip.TEC0X, Araip.98AML, Araip.20WN4, Araip.U7CA5, Araip.J2HSJ, Araip.6ZN4Z, Araip.SVH5H, Araip.51YTT, Araip.AB7EL, Araip.QE439,
Araip.PKI4P, Araip.EIX9G, Araip.S8PJI, Araip.45F3X, Araip.Q66IT, Araip.SD4UW, Araip.EL45E, Araip.60QH4, Araip.KT3YI, Araip.V9W8M, Araip.EAG6M, Araip.TA5I6, Araip.72448, Araip.TQ8BT, Araip.2ZR3C, Araip.A0266, Araip.BZ4NA, Araip.YM3WQ, Araip.UF6J5, Araip.7I2ZN, Araip.176AR, Araip.543YB, Araip.1KF3B, Araip.84N0H, Araip.BR21C,
Araip.Q0R4V, Araip.RE86H, Araip.H82BK, Araip.V8EYX, Araip.TS2QL, Araip.98IJ0, Araip.PB567, Araip.UVL6T, Araip.PP7E8, Araip.H5M7Y, Araip.3Z6US, Araip.LXK9L, Araip.67E64, Araip.AB6K1, Araip.H2KDW, Araip.MY4SP, Araip.BL7Z5, Araip.ZNZ27, Araip.486ZT, Araip.PJ7I4, Araip.L8G4T, Araip.L6D8M, Araip.FR6JP, Araip.AY5LG, Araip.UM7BZ,
Araip.F6824, Araip.P5VIS, Araip.F3T02, Araip.Q6HU6, Araip.87JZI, Araip.47SJF, Araip.E28SC, Araip.BS8H7, Araip.X0N4G, Araip.SWR1G, Araip.T3PT5, Araip.1R93I, Araip.ME03U, Araip.Z7YV7, Araip.WI8FY, Araip.S32DX, Araip.W9CUP, Araip.Z06U0, Araip.680GY, Araip.X19TV, Araip.AL7QR, Araip.C8BSP, Araip.34E6V, Araip.RMX8U, Araip.YK6CS,
Araip.7DP4Q, Araip.E0NLC, Araip.N5PZ4, Araip.LU736, Araip.M1BGP, Araip.B3KL1, Araip.6TB90, Araip.BXJ56, Araip.F4PJ9, Araip.XJM6P, Araip.P61K2, Araip.6S3M7, Araip.EQ1E7, Araip.T32GT, Araip.TUV2T, Araip.L6R3X, Araip.EJZ00, Araip.XWG83, Araip.80328, Araip.28UH7, Araip.QEB3W, Araip.SPD56, Araip.D6V1K, Araip.D2YT9, Araip.L30PN,
Araip.NB6U4, Araip.B227D, Araip.N2KGW, Araip.B2ZH8, Araip.F2FA8, Araip.1I33I, Araip.Y6BZ1, Araip.ZCE2V, Araip.0C8X4, Araip.IJ9PE, Araip.TAK1W, Araip.FZ0HF, Araip.7R20U, Araip.00H39, Araip.4208R, Araip.I8KEW, Araip.I8PWW, Araip.Y4IW0, Araip.0Z0KQ, Araip.E607S, Araip.4R8HK, Araip.3DN9J, Araip.PNT7C, Araip.PGB0K, Araip.RPX2K,
Araip.YN0DS, Araip.MW082, Araip.U9PG7, Araip.ZA7XL, Araip.55GVG, Araip.ZJW0F, Araip.U15G0, Araip.17G6F, Araip.XL4L8, Araip.ZS4AK, Araip.QLI2Z, Araip.9JP9R, Araip.VG1UA, Araip.B9ZKV, Araip.14FA4, Araip.M1J6C, Araip.P8FYF, Araip.B12DL, Araip.Y5Y6Y, Araip.XE6TS, Araip.A0NJM, Araip.V5I4Z, Araip.A98WU, Araip.KLB3I, Araip.EK3DU,
Araip.4M6FA, Araip.9E9BV, Araip.Z21UF, Araip.CN1ML, Araip.32S2E, Araip.Z3ZCV, Araip.W3EAY, Araip.4M17K, Araip.E1DFT, Araip.U5W3U, Araip.LIM6S, Araip.BG2NX, Araip.E07QR, Araip.04DSS, Araip.47CG9, Araip.P224D, Araip.EN34S, Araip.G6HMV, Araip.0UZ0V, Araip.MQ30F, Araip.W3VCN, Araip.77HB6, Araip.HL3BN, Araip.RI301, Araip.X68XN,
Araip.TA3R1, Araip.KEZ9T, Araip.SJR4G, Araip.C1YUH, Araip.LUC9A, Araip.493E4, Araip.96BRD, Araip.HEJ11, Araip.66QY3, Araip.KA17U, Araip.W1HNL, Araip.1GX8N, Araip.XD8I2, Araip.K622H, Araip.XVM4V, Araip.9MS4W, Araip.YR35J, Araip.7G8YS, Araip.ND7FL, Araip.MW5R6, Araip.I98ZE, Araip.09HTK, Araip.Y7ZMT, Araip.P0LZ1, Araip.15KTJ,
Araip.ZE0NT, Araip.RAG9J, Araip.RM5G5, Araip.H0WP5, Araip.V8FQ3, Araip.WB0AG, Araip.RV14D, Araip.3S8HT, Araip.3KL67, Araip.XA728, Araip.Y6W5S, Araip.EVL84, Araip.Y0RK1, Araip.N9EX2, Araip.6Y0I9, Araip.EG0WJ, Araip.YGW6A, Araip.C53V2, Araip.GN7IX, Araip.X43U5, Araip.M5E56, Araip.HV9JB, Araip.ISL4U, Araip.XVR4R, Araip.87KKE,
Araip.V6P6V, Araip.55ZLZ, Araip.T7CKW, Araip.HW3MP, Araip.86BSW, Araip.V9N10, Araip.87EYW, Araip.LQQ2K, Araip.GYV1E, Araip.VW40C, Araip.7YJ0B, Araip.L96J7, Araip.N4FB8, Araip.0X0YN, Araip.9B93Q, Araip.3VC5E, Araip.TB7YD, Araip.VW11I, Araip.45MGZ, Araip.QE28C, Araip.C054X, Araip.55QND, Araip.Z68JT, Araip.RRB3U, Araip.JB4W9,
Araip.VU25P, Araip.TSC1G, Araip.LA8JN, Araip.IP580, Araip.S1X2Y, Araip.JM2HR, Araip.GD3PG, Araip.6V57K, Araip.CX9YK, Araip.0Y594, Araip.S51EU, Araip.TSY5A, Araip.B92XF, Araip.Q7F6I, Araip.VAS61, Araip.X2670, Araip.A4Y4Y, Araip.84ACM, Araip.X64M8, Araip.8G9ZI, Araip.HC3YR, Araip.B7X9J, Araip.P8LNH, Araip.DSQ3Q, Araip.228BC,
Araip.LN1Q8, Araip.WY1SH, Araip.DGE12, Araip.A6AG9, Araip.S8HFK, Araip.03QEB, Araip.DSQ1W, Araip.83290, Araip.69G2C, Araip.EN88B, Araip.3815Q, Araip.51Q21, Araip.8T8K6, Araip.J6D06, Araip.BA81X, Araip.A8I8K, Araip.R83UM, Araip.S4YY2, Araip.R1CCC, Araip.4J6FI, Araip.XC6R9, Araip.W27DG, Araip.L5NAQ, Araip.QTI1N, Araip.21TTJ,
Araip.2290W, Araip.9DH93, Araip.A805A, Araip.W2UTQ, Araip.7V58N, Araip.K468S, Araip.1E1Q7, Araip.99IZK, Araip.PJ0LD, Araip.9ZC2Y, Araip.JC8ZI, Araip.CD8RW, Araip.KEP6V, Araip.298B7, Araip.1EQ95, Araip.WHD06, Araip.QX3BP, Araip.A1KWI, Araip.KQ45Q, Araip.572BN, Araip.5XF6Q, Araip.P89N6, Araip.G5KNS, Araip.5R41R, Araip.92CSG,
Araip.4GV9R, Araip.IPB2R, Araip.XTS8U, Araip.KPB1S, Araip.EFH12, Araip.MEM8W, Araip.6Y1RL, Araip.GVK2U, Araip.N2A30, Araip.53BQK, Araip.HQ1UM, Araip.SRQ5U, Araip.A17F6, Araip.441FD, Araip.T51PB, Araip.D5CYM, Araip.SUM3W, Araip.XVA98, Araip.I4RGD, Araip.V8YPW, Araip.9M15N, Araip.WI5DX, Araip.WF833, Araip.G4YF1, Araip.LC4KN,
Araip.P4CV0, Araip.EK5AY, Araip.3S8EX, Araip.5Y2PN, Araip.VQR9X, Araip.L7H39, Araip.K6RXL, Araip.IDH2T, Araip.YV7Z0, Araip.Y3K3M, Araip.I5W5M, Araip.U4S4B, Araip.BN67M, Araip.XCE6D, Araip.FK91Q, Araip.TGZ8I, Araip.P7KNJ, Araip.FJ8IU, Araip.PT0MJ, Araip.KTB5G, Araip.85E1M, Araip.UDC3Q, Araip.N57GU, Araip.Y41TM, Araip.569RT,
Araip.RE3SL, Araip.H5102, Araip.81KCP, Araip.AL8RR, Araip.V9TZS, Araip.9L51B, Araip.2U0RL, Araip.NN141, Araip.JGT12, Araip.W1S90, Araip.FP3EP, Araip.81P3X, Araip.GNX4Z, Araip.AG5MM, Araip.97BVU, Araip.T3E1N, Araip.1BP5E, Araip.HJ6JX, Araip.HN66U, Araip.ZIC7C, Araip.E6SFL, Araip.V7VQU, Araip.EK6VJ, Araip.P1M7I, Araip.SEH8F,
Araip.8MC5J, Araip.CZ2M3, Araip.RZ6EX, Araip.8N10C, Araip.JYP5G, Araip.12K6H, Araip.3QA7S, Araip.DVF97, Araip.77Y8N, Araip.69YPH, Araip.N76GL, Araip.K73PR, Araip.W4ZCT, Araip.77JRH, Araip.SA3LS, Araip.FDN2A, Araip.TD549, Araip.SK3SZ, Araip.TM1QI, Araip.R93PS, Araip.K5YKI, Araip.QY75G, Araip.MA0TE, Araip.XQ0G9, Araip.LU892,
Araip.L95UJ, Araip.2U1JX, Araip.JX6GK, Araip.XB58A, Araip.8HG4H, Araip.A05Y7, Araip.SQR50, Araip.I0RKL, Araip.R2BZI, Araip.4N15D, Araip.T2KT8, Araip.8S6D5, Araip.N4NAT, Araip.3N5UE, Araip.G95DU, Araip.36F66, Araip.J1CX1, Araip.EHI93, Araip.VPK3J, Araip.5V6AL
